Organism: Neiella litorisoli. Proteins placed by automatic annotation (unreviewed entries).

Member: 4-hydroxybenzoate polyprenyltransferase (EC 2.5.1.39). Genes: ubiA (IC617_17055, A0A8J6UMU1)
  all-trans-octaprenyl diphosphate + 4-hydroxybenzoate = 4-hydroxy-3-(all-trans-octaprenyl)benzoate + diphosphate [RHEA:27782]
Member: 2-methoxy-6-polyprenyl-1,4-benzoquinol methylase (EC 2.1.1.201); demethylmenaquinone methyltransferase (EC 2.1.1.163). Genes: ubiE (IC617_01120, A0A8J6UKZ2)
  a 2-methoxy-6-(all-trans-polyprenyl)benzene-1,4-diol + S-adenosyl-L-methionine = a 5-methoxy-2-methyl-3-(all-trans-polyprenyl)benzene-1,4-diol + S-adenosyl-L-homocysteine + H(+) [RHEA:28286]
  a 2-demethylmenaquinol + S-adenosyl-L-methionine = a menaquinol + S-adenosyl-L-homocysteine + H(+) [RHEA:42640]
Member: 4-hydroxy-3-polyprenylbenzoate decarboxylase (EC 4.1.1.98). Genes: ubiD (IC617_01050, A0A8J6UEQ3)
  a 4-hydroxy-3-(all-trans-polyprenyl)benzoate + H(+) = a 2-(all-trans-polyprenyl)phenol + CO2 [RHEA:41680]
Member: 3-demethylubiquinol 3-O-methyltransferase (EC 2.1.1.64); 2-polyprenyl-6-hydroxyphenol methylase (EC 2.1.1.222). Genes: ubiG (IC617_16410, A0A8J6QKH9), ubiG (IC617_07145, A0A8J6QQ84)
  a 3-demethylubiquinol + S-adenosyl-L-methionine = a ubiquinol + S-adenosyl-L-homocysteine + H(+) [RHEA:44380]
  a 3-(all-trans-polyprenyl)benzene-1,2-diol + S-adenosyl-L-methionine = a 2-methoxy-6-(all-trans-polyprenyl)phenol + S-adenosyl-L-homocysteine + H(+) [RHEA:31411]
Other members. Genes: ubiV (IC617_04605, A0A8J6QG64), ubiK (IC617_01195, A0A8J6QGP1), ubiU (IC617_04610, A0A8J6QPK1), ubiT (IC617_04615, A0A8J6QTD4), ubiB (IC617_01110, A0A8J6QTK2), IC617_09970 (A0A8J6QUF2), ubiH (IC617_04890, A0A8J6UFG2), IC617_04895 (A0A8J6UPL4)

Pathway: ubiquinone biosynthesis (cofactor biosynthesis) in Neiella litorisoli.
